Cellular respiration > tricarboxylic acid cycle > succinate dehydrogenase complex > assembly
Oryza brachyantha, MapMan bin assignment (PLAZA 5.0)

Identifier: 2.3.6.2
Parent bin: Cellular respiration > tricarboxylic acid cycle > succinate dehydrogenase complex
Child terms with annotated genes: Cellular respiration > tricarboxylic acid cycle > succinate dehydrogenase complex > assembly > flavinylation factor (SDHAF2) (1)

Cellular respiration > tricarboxylic acid cycle > succinate dehydrogenase complex > assembly > flavinylation factor (SDHAF2) (1):
- LOC102700188 (succinate dehydrogenase assembly factor 2, mitochondrial)
